A KEGG organism pathway
Organism: Nitratireductor rhodophyticola (Prokaryotes > Bacteria > Alphaproteobacteria > Nitratireductor)
Projected from a reference pathway through KEGG orthologs, so not all of it need apply to this organism.

Reactions:
- Penicillin => Penicilloic acid. Penicillin + H2O <=> Penicilloic acid (R06363, EC 3.5.2.6). Catalysed by beta-lactamase class A: bla (T8J41_21835).

Other genes on the map:
- T8J41_03025: C45 family peptidase [K19200]
- T8J41_03645: C45 family peptidase [K19200]

The pathway described above: Penicillin and cephalosporin biosynthesis - Nitratireductor rhodophyticola
KEGG pathway nrh00311
Class: Metabolism > Biosynthesis of other secondary metabolites

Penicillins (Penams) and cephalosporins (cephems) are beta-lactam antibiotics containing 6-aminopenicillanate (6-APA) and 7-aminocephalosporanate (7-ACA) nuclei, respectively. 6-APA and 7-ACA are key intermediates for a variety of semisynthetic penicillin and cephalosporin derivatives. Penicillins are produced only by fungi, while cephalosporins (including cephamycins) are produced by fungi and bacteria. Both antibiotics are synthesized from L-2-aminoadipate, L-cysteine and L-valine through a common pathway. It starts with the condensation of these three amino acids by the non-ribosomal peptide synthetase to form the tripeptide delta-(L-2-aminoadipyl)-L-cysteinyl-D-valine (ACV). The linear ACV tripeptide is then converted to bicyclic isopenicillin N by isopenicillin N synthase, in which the beta-lactam ring is formed. Isopenicillin N is the branch point of penicillin and cephalosporin pathways.
